# Taurine and hypotaurine metabolism - Podospora pseudopauciseta
KEGG pathway ppsp00430
Organism: Podospora pseudopauciseta (Eukaryotes > Fungi > Ascomycetes > Sordariomycetes)
The steps and any description are KEGG's general ones. This genome's genes are matched to them by orthology.
Only part of this genome's gene assignments is listed here.
Class: Metabolism > Metabolism of other amino acids

[Reactions]
- Acetyl phosphate <=> Acetate. ATP + Acetate <=> ADP + Acetyl phosphate (R00315, EC 2.7.2.1). Catalysed by acetate kinase: QC763_113790.
- L-Glutamate => 2-Oxoglutarate. L-Glutamate + NAD+ + H2O <=> 2-Oxoglutarate + Ammonia + NADH + H+ (R00243, EC 1.4.1.2). Catalysed by glutamate dehydrogenase: GDH2 (QC763_706220).
